Organism: Nakamurella alba. Proteins placed by automatic annotation (unreviewed entries).

Sub-pathway: sulfite from sulfate
Step 2 of 3: adenylyl-sulfate kinase (EC 2.7.1.25). Genes: cysC (GIS00_02780, A0A7K1FFM1)
  adenosine 5'-phosphosulfate + ATP = 3'-phosphoadenylyl sulfate + ADP + H(+) [RHEA:24152]

Pathway: hydrogen sulfide biosynthesis (sulfur metabolism) in Nakamurella alba.
